Coenzyme metabolism > NAD/NADP biosynthesis > de-novo pathway > quinolinate phosphoribosyl transferase
Oryza sativa Kitaake, MapMan bin assignment (PLAZA 5.0)

Identifier: 7.9.1.3
Parent bin: Coenzyme metabolism > NAD/NADP biosynthesis > de-novo pathway

Genes assigned to this bin (1):
- OsKitaake09g192100
